Tetrahydromonapterin Biosynthesis (SMP0469150, PW488900)

Organism: Bacteroides clarus YIT 12056
Category: Metabolite Pathway / Metabolic
Propagated by homology from SMP0002057

Description:
This pathway demonstrates the biosynthesis of tetrahydromonapterin in E.coli. However, it is still unclear about biological role of tetrahydromonapterin. GTP cyclohydrolase 1 generates formic acid and 7,8-dihydroneopterin 3'-triphosphate with cofactor GTP and water. 7,8-dihydroneopterin 3'-triphosphate is converted to dihydromonapterin-triphosphate by d-erythro-7,8-dihydroneopterin triphosphate epimerase (folX). Later, dihydromonapterin-triphosphate is hydroxylated to dihydromethysticin, and eventually form tetrahydromonapterin via dihydromonapterin reductase (folM) with cofactor NADPH.

Proteins:
GTP cyclohydrolase 1; dTDP-4-dehydrorhamnose reductase

Genes in the diagram:
folE, HMPREF9445_02348, HMPREF9445_01941

Compounds and other labels in the diagram:
7,8-dihydroneopterin 3'-triphosphate; Dihydromethysticin; Dihydromonapterin-triphosphate; Formic acid; Guanosine triphosphate; Hydrogen Ion; NADP; NADPH; Phosphate; Protein; Tetrahydromonapterin; Water